Organism: Canis lupus familiaris

Receptors in cell-cell communication lists:
- TNFRSF14: listed by ConnectomeDB2025; inferred from the human pair; PMID 18193050, 21959263

Ligand: CD160